MapMan bin: Protein biosynthesis > aminoacyl-tRNA synthetase activities > phenylalanine-tRNA ligase heterodimer
Species: Glycine max
Database: MapMan bin assignment (PLAZA 5.0)
Identifier: 17.2.16
Parent bin: Protein biosynthesis > aminoacyl-tRNA synthetase activities
Child terms with annotated genes: Protein biosynthesis > aminoacyl-tRNA synthetase activities > phenylalanine-tRNA ligase heterodimer > subunit alpha (3); Protein biosynthesis > aminoacyl-tRNA synthetase activities > phenylalanine-tRNA ligase heterodimer > subunit beta (2)

Protein biosynthesis > aminoacyl-tRNA synthetase activities > phenylalanine-tRNA ligase heterodimer > subunit alpha (3):
- LOC100777795 (phenylalanine--tRNA ligase alpha subunit, cytoplasmic)
- LOC100786433 (phenylalanine--tRNA ligase alpha subunit, cytoplasmic)
- LOC100792325 (phenylalanine--tRNA ligase alpha subunit, cytoplasmic)

Protein biosynthesis > aminoacyl-tRNA synthetase activities > phenylalanine-tRNA ligase heterodimer > subunit beta (2):
- LOC100805249 (phenylalanine--tRNA ligase beta subunit, cytoplasmic)
- LOC100812830 (phenylalanine--tRNA ligase beta subunit, cytoplasmic)
